# O-Antigen nucleotide sugar biosynthesis - Helicobacter gastrocanis
KEGG pathway hgs00541
Organism: Helicobacter gastrocanis (Prokaryotes > Bacteria > Campylobacterota > Helicobacter)
Genes are placed on KEGG's reference pathway by orthology. The organism may not use every step.
Only part of this genome's gene assignments is listed here.
Class: Metabolism > Glycan biosynthesis and metabolism

ADP-LDmanHep biosynthesis, sedoheptulose-7P => ADP-LDmanHep (module M00064, complete in this genome):
(1) Sedoheptulose 7-phosphate <=> D-glycero-beta-D-manno-Heptose 7-phosphate (R05645, EC 5.3.1.28). Catalysed by D-sedoheptulose 7-phosphate isomerase: gmhA (NHP190003_07920).
(2) D-glycero-beta-D-manno-Heptose 7-phosphate => D-glycero-beta-D-manno-Heptose 1,7-bisphosphate. ATP + D-glycero-beta-D-manno-Heptose 7-phosphate <=> ADP + D-glycero-beta-D-manno-Heptose 1,7-bisphosphate (R05646, EC 2.7.1.167). Catalysed by D-beta-D-heptose 7-phosphate kinase / D-beta-D-heptose 1-phosphate adenosyltransferase: hldE (NHP190003_07910).
(3) D-glycero-beta-D-manno-Heptose 1,7-bisphosphate => D-glycero-beta-D-manno-Heptose 1-phosphate. D-glycero-beta-D-manno-Heptose 1,7-bisphosphate + H2O <=> D-glycero-beta-D-manno-Heptose 1-phosphate + Orthophosphate (R05647, EC 3.1.3.82). Catalysed by D-glycero-D-manno-heptose 1,7-bisphosphate phosphatase: gmhB (NHP190003_07880).
(4) D-glycero-beta-D-manno-Heptose 1-phosphate => ADP-D-glycero-beta-D-manno-heptose. ATP + D-glycero-beta-D-manno-Heptose 1-phosphate <=> Diphosphate + ADP-D-glycero-beta-D-manno-heptose (R05644, EC 2.7.7.70). Catalysed by D-beta-D-heptose 7-phosphate kinase / D-beta-D-heptose 1-phosphate adenosyltransferase: hldE.
(5) ADP-D-glycero-beta-D-manno-heptose <=> ADP-L-glycero-beta-D-manno-heptose (R05176, EC 5.1.3.20). Catalysed by ADP-L-glycero-D-manno-heptose 6-epimerase: rfaD (NHP190003_07890).

GDP-L-Fuc biosynthesis, GDP-Man => GDP-L-Fuc (module M01016, complete in this genome):
(1) GDP-mannose => GDP-4-dehydro-6-deoxy-D-mannose. GDP-mannose <=> GDP-4-dehydro-6-deoxy-D-mannose + H2O (R00888, EC 4.2.1.47). Catalysed by GDPmannose 4,6-dehydratase: gmd (NHP190003_14830).
(2) GDP-4-dehydro-6-deoxy-D-mannose => GDP-L-fucose. GDP-L-fucose + NADP+ <=> GDP-4-dehydro-6-deoxy-D-mannose + NADPH + H+ (R05692, EC 1.1.1.271). Catalysed by GDP-L-fucose synthase: nolK (NHP190003_04220).

CMP-Pse5Ac7Ac biosynthesis, UDP-GlcNAc => CMP-Pse5Ac7Ac (module M01007, partly present):
(1) UDP-N-acetyl-alpha-D-glucosamine => UDP-2-acetamido-2,6-dideoxy-beta-L-arabino-hexos-4-ulose. UDP-N-acetyl-alpha-D-glucosamine <=> UDP-2-acetamido-2,6-dideoxy-beta-L-arabino-hexos-4-ulose + H2O (R09697, EC 4.2.1.115). Catalysed by UDP-N-acetylglucosamine 4,6-dehydratase: pseB (NHP190003_06080).
(2) UDP-2-acetamido-2,6-dideoxy-beta-L-arabino-hexos-4-ulose => UDP-4-amino-4,6-dideoxy-N-acetyl-beta-L-altrosamine. UDP-4-amino-4,6-dideoxy-N-acetyl-beta-L-altrosamine + 2-Oxoglutarate <=> UDP-2-acetamido-2,6-dideoxy-beta-L-arabino-hexos-4-ulose + L-Glutamate (R09825, EC 2.6.1.92). Catalysed by UDP-4-amino-4,6-dideoxy-L-N-acetyl-beta-L-altrosamine transaminase: pseC (NHP190003_12690).
(3) UDP-4-amino-4,6-dideoxy-N-acetyl-beta-L-altrosamine => UDP-2,4-bis(acetamido)-2,4,6-trideoxy-beta-L-altropyranose. UDP-4-amino-4,6-dideoxy-N-acetyl-beta-L-altrosamine + Acetyl-CoA <=> UDP-2,4-bis(acetamido)-2,4,6-trideoxy-beta-L-altropyranose + CoA (R09842, EC 2.3.1.202). Catalysed by UDP-4-amino-4,6-dideoxy-N-acetyl-beta-L-altrosamine N-acetyltransferase: pseH (NHP190003_09920).
(4) UDP-2,4-bis(acetamido)-2,4,6-trideoxy-beta-L-altropyranose => 2,4-Bis(acetamido)-2,4,6-trideoxy-beta-L-altropyranose. Reaction R09834.
(5) 2,4-Bis(acetamido)-2,4,6-trideoxy-beta-L-altropyranose => Pseudaminic acid. 2,4-Bis(acetamido)-2,4,6-trideoxy-beta-L-altropyranose + Phosphoenolpyruvate + H2O <=> Pseudaminic acid + Orthophosphate (R09841, EC 2.5.1.97). Catalysed by pseudaminic acid synthase: neuB (NHP190003_09930).
(6) Pseudaminic acid => CMP-pseudaminic acid. Reaction R09843.

CMP-KDO biosynthesis, ribulose-5P => CMP-KDO (module M00063, partly present):
(1) D-Ribulose 5-phosphate <=> D-Arabinose 5-phosphate. D-Arabinose 5-phosphate <=> D-Ribulose 5-phosphate (R01530, EC 5.3.1.13). Catalysed by arabinose-5-phosphate isomerase: kpsF (NHP190003_11550).
(2) D-Arabinose 5-phosphate => 3-Deoxy-D-manno-octulosonate 8-phosphate. 3-Deoxy-D-manno-octulosonate 8-phosphate + Orthophosphate <=> Phosphoenolpyruvate + D-Arabinose 5-phosphate + H2O (R03254, EC 2.5.1.55). Catalysed by 2-dehydro-3-deoxyphosphooctonate aldolase (KDO 8-P synthase): kdsA (NHP190003_01860).
(3) 3-Deoxy-D-manno-octulosonate 8-phosphate => 3-Deoxy-D-manno-octulosonate. Reaction R03350.
(4) 3-Deoxy-D-manno-octulosonate => CMP-3-deoxy-D-manno-octulosonate. CTP + 3-Deoxy-D-manno-octulosonate <=> Diphosphate + CMP-3-deoxy-D-manno-octulosonate (R03351, EC 2.7.7.38). Catalysed by 3-deoxy-manno-octulosonate cytidylyltransferase (CMP-KDO synthetase): kdsB (NHP190003_06800).

GDP-DDmanHep biosynthesis, sedoheptulose-7P => GDP-DDmanHep (module M01028, partly present):
(1) Sedoheptulose 7-phosphate <=> D-glycero-alpha-D-manno-Heptose 7-phosphate (R09769, EC 5.3.1.28). Catalysed by D-sedoheptulose 7-phosphate isomerase: gmhA.
(2) D-glycero-alpha-D-manno-Heptose 7-phosphate => D-glycero-alpha-D-manno-Heptose 1,7-bisphosphate. Reaction R09770.
(3) D-glycero-alpha-D-manno-Heptose 1,7-bisphosphate => D-glycero-alpha-D-manno-Heptose 1-phosphate. D-glycero-alpha-D-manno-Heptose 1,7-bisphosphate + H2O <=> D-glycero-alpha-D-manno-Heptose 1-phosphate + Orthophosphate (R09771, EC 3.1.3.83). Catalysed by D-glycero-D-manno-heptose 1,7-bisphosphate phosphatase: gmhB.
(4) D-glycero-alpha-D-manno-Heptose 1-phosphate => GDP-D-glycero-alpha-D-manno-heptose. Reaction R09772.

Further reactions:
D-Mannose 1-phosphate <=> GDP-mannose. GTP + D-Mannose 1-phosphate <=> Diphosphate + GDP-mannose (R00885, EC 2.7.7.13). Catalysed by mannose-1-phosphate guanylyltransferase: manC (NHP190003_14820).
D-Glucose 1-phosphate <=> UDP-glucose. UTP + D-Glucose 1-phosphate <=> Diphosphate + UDP-glucose (R00289, EC 2.7.7.9). Catalysed by UTP--glucose-1-phosphate uridylyltransferase: galU (NHP190003_07770).
N-Acetyl-alpha-D-glucosamine 1-phosphate => UDP-N-acetyl-alpha-D-glucosamine. UTP + N-Acetyl-alpha-D-glucosamine 1-phosphate <=> Diphosphate + UDP-N-acetyl-alpha-D-glucosamine (R00416, EC 2.7.7.23). Catalysed by bifunctional UDP-N-acetylglucosamine pyrophosphorylase / glucosamine-1-phosphate N-acetyltransferase: glmU (NHP190003_07950).

Modules complete in this genome:
ADP-LDmanHep biosynthesis, sedoheptulose-7P => ADP-LDmanHep (M00064)
GDP-L-Fuc biosynthesis, GDP-Man => GDP-L-Fuc (M01016)
